Organism: Venturia nashicola. Proteins placed by automatic annotation (unreviewed entries).

Sub-pathway: protoheme from protoporphyrin-IX
Step 1 of 1: protoporphyrin ferrochelatase (EC 4.98.1.1). Genes: E6O75_ATG08701 (A0A4Z1NJ63)
  heme b + 2 H(+) = protoporphyrin IX + Fe(2+) [RHEA:22584]

Pathway: protoheme biosynthesis (porphyrin-containing compound metabolism) in Venturia nashicola.
